DNA replication in Actinoplanes awajinensis subsp. mycoplanecinus

Class: Genetic information processing. Proteins placed by automatic annotation (unreviewed entries).

Member: ribonucleoside-diphosphate reductase (EC 1.17.4.1). Genes: ADL15_17225 (A0A0X3UM75), ADL15_17220 (A0A0X3UNN8)
  a 2'-deoxyribonucleoside 5'-diphosphate + [thioredoxin]-disulfide + H2O = a ribonucleoside 5'-diphosphate + [thioredoxin]-dithiol [RHEA:23252]
